FMN biosynthesis in Campylorhamphus procurvoides

Class: Cofactor biosynthesis. Proteins placed by automatic annotation (unreviewed entries).

Sub-pathway: FMN from riboflavin (ATP route)
Step 1 of 1: riboflavin kinase (EC 2.7.1.26). Genes: Rfk (CAMPRO_R08591, A0A851MGY1)
  riboflavin + ATP = FMN + ADP + H(+) [RHEA:14357]
